Organism: Rattus rattus
Source: Rat Genome Database Pathway Ontology annotations
Evidence codes: ISO sequence orthology

Genes annotated directly: ISO from SMPDB (23):
- Ambra1 (autophagy and beclin 1 regulator 1)
- Becn1 (beclin 1)
- Cdipt (CDP-diacylglycerol--inositol 3-phosphatidyltransferase)
- Egfr (epidermal growth factor receptor)
- Erbb2 (erb-b2 receptor tyrosine kinase 2)
- Fig4 (FIG4 phosphoinositide 5-phosphatase)
- Inpp4b (inositol polyphosphate-4-phosphatase type II B)
- Inpp5d (inositol polyphosphate-5-phosphatase D)
- Inpp5e (inositol polyphosphate-5-phosphatase E)
- Pi4ka (phosphatidylinositol 4-kinase alpha)
- Pik3c2a (phosphatidylinositol-4-phosphate 3-kinase catalytic subunit type 2 alpha)
- Pik3c3 (phosphatidylinositol 3-kinase catalytic subunit type 3)
- Pik3ca (phosphatidylinositol-4,5-bisphosphate 3-kinase catalytic subunit alpha)
- Pik3cd (phosphatidylinositol-4,5-bisphosphate 3-kinase catalytic subunit delta)
- Pik3r1 (phosphoinositide-3-kinase regulatory subunit 1)
- Pik3r4 (phosphoinositide-3-kinase regulatory subunit 4)
- Pikfyve (phosphoinositide kinase, FYVE-type zinc finger containing)
- Pip4k2a (phosphatidylinositol-5-phosphate 4-kinase type 2 alpha)
- Pip5k1a (phosphatidylinositol-4-phosphate 5-kinase type 1 alpha)
- Plcb1 (phospholipase C beta 1)
- Pten (phosphatase and tensin homolog)
- Synj1 (synaptojanin 1)
- Vac14 (VAC14 component of PIKFYVE complex)

Pathway: phosphoinositide metabolic pathway
Reversible phosphorylation of phosphatidylinositol at the 3, 4, and/or 5 position of the inositol ring with one or more phosphate groups by the action of phosphatidylinositol kinases and phosphatases gives rise to several different phosphoinositides (PIs) whose various distribution is important to cellular membrane identity. PIs are involved in various transport and trafficking, signaling and metabolic pathways. As such, alteration of PIs metabolism is implicated in a wide range of human diseases.
Identifier: PW:0002418
Parent terms: is a phosphatidylinositol metabolic pathway
